Organism: Komagataeibacter xylinus. Proteins placed by automatic annotation (unreviewed entries).

Sub-pathway: spermidine from putrescine
Step 1 of 1: spermidine synthase (EC 2.5.1.16). Genes: speE (CFR75_04450, A0A318PL49)
  S-adenosyl 3-(methylsulfanyl)propylamine + putrescine = S-methyl-5'-thioadenosine + spermidine + H(+) [RHEA:12721]

Pathway: spermidine biosynthesis (amine and polyamine biosynthesis) in Komagataeibacter xylinus.
